Galactose metabolism in Indicator maculatus

Class: Carbohydrate metabolism. Proteins placed by automatic annotation (unreviewed entries).

Member: aldose 1-epimerase (EC 5.1.3.3). Genes: Galm (INDMAC_R11239, A0A7L1GGZ4)
  alpha-D-glucose = beta-D-glucose [RHEA:10264]
  alpha-D-galactose = beta-D-galactose [RHEA:28675]
Member: UDP-glucose--hexose-1-phosphate uridylyltransferase (EC 2.7.7.12). Genes: Galt (INDMAC_R12937, A0A7L1GJG5)
  alpha-D-galactose 1-phosphate + UDP-alpha-D-glucose = alpha-D-glucose 1-phosphate + UDP-alpha-D-galactose [RHEA:13989]
Member: UDP-glucose 4-epimerase (EC 5.1.3.2); UDP-N-acetylglucosamine 4-epimerase (EC 5.1.3.7). Genes: Gale (INDMAC_R08869, A0A7L1GKG5)
  UDP-alpha-D-glucose = UDP-alpha-D-galactose [RHEA:22168]
  UDP-N-acetyl-alpha-D-glucosamine = UDP-N-acetyl-alpha-D-galactosamine [RHEA:20517]
